Organism: Actinacidiphila bryophytorum DS3, genome GCF_024927965.1 (Actinomycetota); 1 of 14 orthologous groups of one pathway present.

- AbfR1, Transcriptional regulator of archaellar biosynthesis/biofilm formation AfbR (COG3355): NYE86_RS07565 (WP_259438070.1, 423 aa)
Not found in this genome: ArlA (COG1681), ArlJ (COG1955), ArlH (COG2874), ArlD (COG3351), ArlC (COG3352), ArlF (COG3353), ArlG (COG3354), ArnR (COG4742), ArlK (COG6082), ArlX (COG6090), CheF (COG2469), EarA (COG3373), TbsP (COG6084)

Pathway or system: Archaella.
